Pectin degradation in Pontibacter korlensis

Class: Glycan metabolism. Proteins placed by automatic annotation (unreviewed entries).

Sub-pathway: 2-dehydro-3-deoxy-D-gluconate from pectin
Step 1 of 5: pectinesterase (EC 3.1.1.11). Genes: PKOR_12140 (A0A0E3UWW8), PKOR_12160 (A0A0E3UXN8), PKOR_12215 (A0A0E3ZFU8)
  [(1->4)-alpha-D-galacturonosyl methyl ester](n) + n H2O = [(1->4)-alpha-D-galacturonosyl](n) + n methanol + n H(+) [RHEA:22380]
Step 4 of 5: 5-dehydro-4-deoxy-D-glucuronate isomerase (EC 5.3.1.17). Genes: kduI (PKOR_12110, A0A0E3ZHS2)
  5-dehydro-4-deoxy-D-glucuronate = 3-deoxy-D-glycero-2,5-hexodiulosonate [RHEA:23896]
